Pathway: Toluene degradation - Xanthomonas oryzae pv. oryzicola BLS256
KEGG pathway xor00623
Organism: Xanthomonas oryzae pv. oryzicola BLS256 (Prokaryotes > Bacteria > other Gammaproteobacteria > Xanthomonas)
The steps and any description are KEGG's general ones. This genome's genes are matched to them by orthology.
Class: Metabolism > Xenobiotics biodegradation and metabolism

Reactions
  Benzaldehyde => Benzoate. Benzaldehyde + NAD+ + H2O <=> Benzoate + NADH + H+ (R01419, EC 1.2.1.28). Catalysed by benzaldehyde dehydrogenase (NAD): XOC_4559.
  3-Hydroxybenzaldehyde => 3-Hydroxybenzoate. 3-Hydroxybenzaldehyde + NAD+ + H2O <=> 3-Hydroxybenzoate + NADH + H+ (R07667, EC 1.2.1.28). Catalysed by benzaldehyde dehydrogenase (NAD): XOC_4559.
  4-Hydroxybenzaldehyde => 4-Hydroxybenzoate. 4-Hydroxybenzaldehyde + NAD+ + H2O <=> 4-Hydroxybenzoate + NADH + H+ (R01293, EC 1.2.1.28). Catalysed by benzaldehyde dehydrogenase (NAD): XOC_4559.
